MapMan bin: Protein modification > phosphorylation (part 2 of 2)
Species: Triticum turgidum
Database: MapMan bin assignment (PLAZA 5.0)
Identifier: 18.4
Parent bin: Protein modification
Child terms with annotated genes: Protein modification > phosphorylation > TKL protein kinase superfamily (1676); Protein modification > phosphorylation > protein kinase (CDC7) (2); Protein modification > phosphorylation > protein kinase (Haspin) (2); Protein modification > phosphorylation > bifunctional protein kinase and mRNA endoribonuclease (IRE) (2); Protein modification > phosphorylation > protein kinase (NAK) (8); Protein modification > phosphorylation > protein kinase (NEK) (11); Protein modification > phosphorylation > protein kinase (SCY1) (2); Protein modification > phosphorylation > protein kinase (TTK) (2); Protein modification > phosphorylation > protein kinase (ULK) (10); Protein modification > phosphorylation > protein kinase (VPS15) (2); Protein modification > phosphorylation > protein kinase (WEE) (2); Protein modification > phosphorylation > STE protein kinase superfamily (74); Protein modification > phosphorylation > protein kinase (TLK) (2); Protein modification > phosphorylation > atypical protein kinase (RIO) (8); Protein modification > phosphorylation > atypical protein kinase (ABC1) (33); Protein modification > phosphorylation > bifunctional cGMP-dependent protein kinase and phosphatase (PKG) (2); Protein modification > phosphorylation > protein tyrosine phosphatase (PTP) superfamily (14); Protein modification > phosphorylation > protein serine/threonine phosphatase superfamily (199); Protein modification > phosphorylation > protein aspartate phosphatase superfamily (35); Protein modification > phosphorylation > protein dual-specifity phosphatase families (11); Protein modification > phosphorylation > CMGC protein kinase superfamily (133); Protein modification > phosphorylation > CK protein kinase superfamily (31); Protein modification > phosphorylation > CAMK protein kinase superfamily (165); Protein modification > phosphorylation > AGC protein kinase superfamily (49); Protein modification > phosphorylation > protein kinase (Aurora) (6); Protein modification > phosphorylation > protein kinase (BUB) (2); Protein modification > phosphorylation > protein kinase (BUD32) (2)

Protein modification > phosphorylation > TKL protein kinase superfamily, continued:
TRITD4Bv1G036760, TRITD5Bv1G234120, TRITD2Av1G274170, TRITD7Av1G010030, TRITD4Av1G263910, TRITD2Av1G291670, TRITD2Av1G274190, TRITD7Bv1G147560, TRITD7Bv1G065750, TRITD7Av1G024310, TRITD3Bv1G234000, TRITD6Av1G143970, TRITD4Bv1G105900, TRITD5Av1G209010, TRITD6Bv1G077620, TRITD4Bv1G015950, TRITD3Bv1G183280, TRITD3Bv1G274310, TRITD2Av1G080650, TRITD5Av1G220980, TRITD4Bv1G011470, TRITD5Bv1G234160, TRITD5Av1G249100, TRITD2Bv1G042140, TRITD5Bv1G112520,
TRITD5Bv1G008590, TRITD5Av1G246490, TRITD6Av1G071030, TRITD6Bv1G179730, TRITD1Bv1G187410, TRITD3Bv1G276980, TRITD6Av1G192630, TRITD2Bv1G021490, TRITD3Av1G210150, TRITD5Av1G239460, TRITD5Av1G162380, TRITD5Av1G252480, TRITD6Av1G219370, TRITD6Av1G195350, TRITD5Bv1G091750, TRITD4Bv1G119160, TRITD3Av1G257450, TRITD7Bv1G152370, TRITD2Av1G071720, TRITD4Av1G264160, TRITD1Bv1G008450, TRITD4Av1G178830, TRITD3Bv1G230270, TRITD4Bv1G127220, TRITD5Av1G044520,
TRITD4Av1G258570, TRITD2Bv1G123760, TRITD6Av1G004400, TRITD1Bv1G182500, TRITD5Bv1G188610, TRITD6Av1G165830, TRITD3Av1G019900, TRITD1Av1G085690, TRITD5Av1G119400, TRITD5Bv1G145710, TRITD3Av1G027910, TRITD6Bv1G053840, TRITD6Bv1G064180, TRITD5Bv1G207350, TRITD7Av1G003550, TRITD5Av1G195770, TRITD5Bv1G230030, TRITD2Av1G285250, TRITD7Av1G075210, TRITD2Bv1G239090, TRITD7Av1G189160, TRITD6Av1G001470, TRITD5Bv1G001570, TRITD7Av1G263140, TRITD4Bv1G106700,
TRITD2Bv1G090190, TRITD2Bv1G237290, TRITD6Av1G003770, TRITD6Av1G068660, TRITD7Av1G089630, TRITD5Av1G167350, TRITD3Av1G016730, TRITD7Av1G109450, TRITD2Bv1G009530, TRITD3Av1G026390, TRITD7Av1G026810, TRITD3Bv1G037200, TRITD3Av1G281430, TRITD1Av1G183030, TRITD5Av1G257360, TRITD5Bv1G014300, TRITD6Bv1G223000, TRITD4Av1G228030, TRITD7Av1G083770, TRITD6Bv1G207750, TRITD4Av1G004960, TRITD3Bv1G283220, TRITD2Bv1G261380, TRITD4Bv1G180440, TRITD3Bv1G195430,
TRITD4Bv1G170030, TRITD4Bv1G195530, TRITD1Av1G132870, TRITD7Av1G233580, TRITD3Bv1G032120, TRITD2Av1G053040, TRITD4Bv1G107650, TRITD2Bv1G236320, TRITD4Av1G260440, TRITD1Av1G046590, TRITD7Bv1G214170, TRITD4Av1G264440, TRITD6Av1G202720, TRITD2Bv1G066780, TRITD6Bv1G007870, TRITD5Av1G234760, TRITD4Av1G242050, TRITD6Bv1G000070, TRITD7Av1G209070, TRITD2Bv1G211110, TRITD5Av1G187760, TRITD6Bv1G214580, TRITD1Bv1G219340, TRITD7Bv1G146990, TRITD4Av1G233460,
TRITD2Av1G249630, TRITD2Av1G266190, TRITD4Av1G219260, TRITD1Av1G003980, TRITD6Av1G011200, TRITD4Bv1G195890, TRITD3Bv1G222000, TRITD6Av1G044180, TRITD2Bv1G237970, TRITD3Av1G284150, TRITD5Av1G155690, TRITD1Bv1G155640, TRITD1Bv1G203530, TRITD5Av1G209240, TRITD7Av1G274550, TRITD5Av1G247920, TRITD7Bv1G018170, TRITD5Av1G133960, TRITD5Bv1G183990, TRITD2Av1G258420, TRITD2Av1G266570, TRITD2Bv1G003500, TRITD2Av1G184290, TRITD1Bv1G025320, TRITD7Bv1G221180,
TRITD7Bv1G127620, TRITD7Bv1G147270, TRITD7Av1G279720, TRITD1Bv1G224720, TRITD5Bv1G176540, TRITD3Bv1G162740, TRITD5Av1G093900, TRITD2Av1G209870, TRITD6Bv1G221230, TRITD2Bv1G003670, TRITD4Bv1G194030, TRITD4Av1G001870, TRITD7Av1G197990, TRITD2Av1G266900, TRITD2Bv1G247670, TRITD7Bv1G214120, TRITD6Av1G206540, TRITD4Bv1G067860, TRITD2Bv1G207000, TRITD3Av1G223360, TRITD5Av1G043180, TRITD7Bv1G045840, TRITD7Bv1G229540, TRITD6Bv1G134080, TRITD2Bv1G246540,
TRITD6Bv1G089350, TRITD7Av1G039130, TRITD6Bv1G005880, TRITD7Av1G052720, TRITD1Av1G001390, TRITD2Av1G234870, TRITD7Bv1G225360, TRITD6Bv1G011800, TRITD2Bv1G233150, TRITD4Bv1G111100, TRITD1Bv1G012590, TRITD7Bv1G160580, TRITD3Av1G135080, TRITD1Av1G226400, TRITD5Bv1G014310, TRITD7Bv1G197950, TRITD3Av1G079370, TRITD4Bv1G178360, TRITD1Bv1G163820, TRITD7Av1G251420, TRITD5Bv1G125020, TRITD5Bv1G244570, TRITD7Bv1G081550, TRITD6Av1G212350, TRITD7Bv1G162470,
TRITD1Bv1G024910, TRITD4Av1G234060, TRITD6Av1G208880, TRITD2Bv1G259400, TRITD4Av1G259610, TRITD2Bv1G153870, TRITD7Av1G006960, TRITD5Av1G005510, TRITD5Av1G114230, TRITD7Bv1G227340, TRITD3Av1G250950, TRITD2Bv1G000360, TRITD3Bv1G036950, TRITD2Av1G266730, TRITD6Av1G017740, TRITD2Bv1G090070, TRITD3Bv1G013740, TRITD6Av1G226240, TRITD6Bv1G208530, TRITD5Av1G142580, TRITD5Av1G252470, TRITD7Av1G198930, TRITD2Bv1G005880, TRITD6Bv1G226950, TRITD2Av1G063210,
TRITD3Bv1G014430, TRITD2Bv1G007670, TRITD7Bv1G148130, TRITD2Av1G046120, TRITD7Av1G070060, TRITD2Av1G266050, TRITD4Bv1G182980, TRITD6Av1G201490, TRITD4Av1G167400, TRITD6Av1G011950, TRITD5Av1G233710, TRITD3Av1G195200, TRITD5Bv1G177650, TRITD6Av1G017710, TRITD1Bv1G021000, TRITD1Av1G189110, TRITD3Av1G209370, TRITD5Bv1G184070, TRITD5Av1G196630, TRITD3Av1G181540, TRITD2Av1G072490, TRITD3Bv1G073480, TRITD2Bv1G059370, TRITD3Bv1G135290, TRITD7Av1G273230,
TRITD7Av1G026660, TRITD4Av1G253030, TRITD3Bv1G123390, TRITD6Av1G059560, TRITD2Av1G272410, TRITD2Av1G182770, TRITD6Bv1G227290, TRITD7Av1G198350, TRITD4Bv1G184960, TRITD2Bv1G251860, TRITD6Bv1G036890, TRITD3Av1G275250, TRITD3Bv1G160930, TRITD2Av1G007780, TRITD5Bv1G248470, TRITD5Av1G116720, TRITD3Av1G232080, TRITD2Bv1G248220, TRITD2Av1G290980, TRITD2Av1G272490, TRITD2Av1G016110, TRITD4Av1G219830, TRITD4Av1G203890, TRITD4Av1G219070, TRITD7Av1G224930,
TRITD2Av1G258130, TRITD1Bv1G086750, TRITD7Av1G255370, TRITD2Bv1G046070, TRITD6Av1G005150, TRITD4Av1G236170, TRITD4Av1G257730, TRITD2Av1G295620, TRITD4Bv1G008480, TRITD3Av1G232630, TRITD3Av1G030880, TRITD1Bv1G220460, TRITD3Bv1G126480, TRITD5Bv1G127090, TRITD2Bv1G133930, TRITD3Av1G003600, TRITD7Av1G006970, TRITD1Av1G213020, TRITD5Av1G153070, TRITD1Av1G004110, TRITD5Av1G253910, TRITD3Bv1G281140, TRITD7Av1G165500, TRITD1Bv1G207140, TRITD4Av1G104480,
TRITD2Av1G138290, TRITD4Av1G246790, TRITD1Bv1G043680, TRITD2Av1G022380, TRITD1Av1G198930, TRITD1Bv1G096730, TRITD2Av1G268430, TRITD5Bv1G024090, TRITD5Av1G222390, TRITD4Av1G205250, TRITD6Bv1G053320, TRITD3Bv1G241370, TRITD5Av1G229390, TRITD1Av1G015910, TRITD5Bv1G189060, TRITD6Bv1G082580, TRITD1Bv1G152960, TRITD6Bv1G011860, TRITD3Bv1G001740, TRITD1Av1G018980, TRITD2Bv1G007480, TRITD6Bv1G053420, TRITD6Av1G004310, TRITD7Bv1G199580, TRITD2Av1G001580,
TRITD4Av1G198320, TRITD7Av1G263210, TRITD5Bv1G162020, TRITD2Bv1G021970, TRITD5Av1G181480, TRITD6Av1G128570, TRITD3Bv1G038950, TRITD2Bv1G183550, TRITD6Bv1G052680, TRITD3Bv1G003750, TRITD2Av1G230580, TRITD1Bv1G177720, TRITD3Bv1G242500, TRITD2Bv1G046700, TRITD2Av1G005040, TRITD4Bv1G014800, TRITD4Bv1G184970, TRITD2Av1G036360, TRITD2Av1G291280, TRITD2Bv1G192870, TRITD3Bv1G081510, TRITD2Bv1G229620, TRITD7Bv1G070840, TRITD2Av1G084660, TRITD2Bv1G120730,
TRITD7Bv1G216880, TRITD5Av1G023190, TRITD2Bv1G235550, TRITD3Bv1G085530, TRITD1Av1G045460, TRITD3Bv1G260290, TRITD1Bv1G001550, TRITD4Av1G002800, TRITD2Av1G182780, TRITD1Bv1G058580, TRITD2Bv1G247880, TRITD4Av1G252780, TRITD5Bv1G221520, TRITD4Av1G258520, TRITD2Bv1G046190, TRITD5Av1G137890, TRITD2Av1G085240, TRITD7Bv1G138970, TRITD3Av1G003220, TRITD2Bv1G246930, TRITD7Bv1G205590, TRITD2Av1G001090, TRITD5Bv1G241600, TRITD6Bv1G012990, TRITD4Bv1G059020,
TRITD7Bv1G147150

Protein modification > phosphorylation > protein kinase (CDC7) (2):
TRITD1Av1G139930, TRITD1Bv1G133450

Protein modification > phosphorylation > protein kinase (Haspin) (2):
TRITD2Bv1G057750, TRITD2Av1G043700

Protein modification > phosphorylation > bifunctional protein kinase and mRNA endoribonuclease (IRE) (2):
TRITD6Av1G215350, TRITD6Bv1G213900

Protein modification > phosphorylation > protein kinase (NAK) (8):
TRITD5Av1G123940, TRITD5Av1G127270, TRITD5Av1G139150, TRITD5Bv1G102090, TRITD5Bv1G106880, TRITD5Bv1G119100, TRITD6Av1G117460, TRITD6Bv1G116630

Protein modification > phosphorylation > protein kinase (NEK) (11):
TRITD1Av1G171400, TRITD1Bv1G156930, TRITD2Bv1G239550, TRITD3Av1G219280, TRITD3Bv1G211320, TRITD5Av1G024770, TRITD5Bv1G025620, TRITD6Av1G014720, TRITD6Av1G117350, TRITD6Bv1G020670, TRITD6Bv1G116700

Protein modification > phosphorylation > protein kinase (SCY1) (2):
TRITD3Av1G146480, TRITD3Bv1G130410

Protein modification > phosphorylation > protein kinase (TTK) (2):
TRITD4Bv1G011590, TRITD4Av1G194590

Protein modification > phosphorylation > protein kinase (ULK) (10):
TRITD2Bv1G213760, TRITD2Av1G024070, TRITD4Bv1G194640, TRITD4Bv1G128900, TRITD2Bv1G031320, TRITD4Av1G042360, TRITD5Av1G245780, TRITD2Av1G252050, TRITD3Av1G085500, TRITD3Bv1G087720

Protein modification > phosphorylation > protein kinase (VPS15) (2):
TRITD6Bv1G207930, TRITD6Av1G211990

Protein modification > phosphorylation > protein kinase (WEE) (2):
TRITD6Bv1G041220, TRITD6Av1G027820

Protein modification > phosphorylation > STE protein kinase superfamily (74):
TRITD5Bv1G075270 TRITD2Av1G150190 TRITD4Bv1G014320 TRITD4Av1G192270 TRITD2Bv1G201730 TRITD4Av1G194710 TRITD1Bv1G117690 TRITD4Av1G167010 TRITD4Av1G192190 TRITD4Bv1G207930 TRITD7Av1G028090 TRITD4Bv1G039270 TRITD6Bv1G191640 TRITD2Av1G069790 TRITD6Bv1G142910 TRITD5Av1G207660 TRITD5Av1G258690 TRITD7Av1G179310 TRITD1Bv1G200920 TRITD1Bv1G200970 TRITD6Av1G197400 TRITD3Av1G171180 TRITD5Bv1G092620 TRITD6Bv1G148270 TRITD5Av1G112160
TRITD1Bv1G200860 TRITD2Bv1G127090 TRITD6Bv1G205270 TRITD5Av1G182800 TRITD5Bv1G203880 TRITD5Bv1G200940 TRITD6Bv1G026730 TRITD6Av1G156460 TRITD2Av1G095350 TRITD5Bv1G119650 TRITD4Av1G025420 TRITD6Bv1G065890 TRITD4Av1G226460 TRITD4Bv1G014100 TRITD4Av1G192120 TRITD4Av1G038950 TRITD6Av1G054950 TRITD5Bv1G121250 TRITD4Bv1G011520 TRITD4Bv1G207260 TRITD2Av1G187690 TRITD4Bv1G131700 TRITD2Bv1G153320 TRITD6Av1G222590 TRITD6Av1G162640
TRITD4Bv1G014270 TRITD1Av1G118910 TRITD7Av1G048910 TRITD4Bv1G119690 TRITD2Av1G066770 TRITD4Av1G206810 TRITD4Bv1G014290 TRITD5Bv1G252270 TRITD4Av1G162250 TRITD6Av1G209030 TRITD4Bv1G180320 TRITD3Bv1G017840 TRITD5Av1G091640 TRITD2Bv1G076660 TRITD4Av1G192240 TRITD7Bv1G022360 TRITD7Av1G084620 TRITD1Bv1G201010 TRITD3Bv1G151660 TRITD2Bv1G079430 TRITD3Av1G171650 TRITD4Bv1G144550 TRITD7Bv1G059260 TRITD6Bv1G202800

Protein modification > phosphorylation > protein kinase (TLK) (2):
TRITD5Av1G203890, TRITD5Bv1G199800

Protein modification > phosphorylation > atypical protein kinase (RIO) (8):
TRITD3Bv1G065220, TRITD3Av1G234030, TRITD2Av1G091590, TRITD2Bv1G094390, TRITD7Bv1G076750, TRITD3Av1G058220, TRITD3Bv1G222970, TRITD7Bv1G115570

Protein modification > phosphorylation > atypical protein kinase (ABC1) (33):
TRITD1Av1G079040, TRITD2Av1G077470, TRITD2Av1G270630, TRITD2Av1G278700, TRITD2Bv1G085900, TRITD2Bv1G233880, TRITD2Bv1G243580, TRITD3Av1G055040, TRITD3Av1G230970, TRITD3Bv1G061100, TRITD3Bv1G217640, TRITD3Bv1G244000, TRITD4Av1G157890, TRITD4Av1G195650, TRITD4Av1G231700, TRITD4Bv1G010050, TRITD4Bv1G040940, TRITD5Av1G125120, TRITD5Bv1G097880, TRITD5Bv1G103480, TRITD6Av1G034180, TRITD6Av1G121890, TRITD6Av1G215090, TRITD6Av1G219130, TRITD6Bv1G046710,
TRITD6Bv1G066280, TRITD6Bv1G098850, TRITD6Bv1G213580, TRITD6Bv1G219010, TRITD7Av1G028870, TRITD7Av1G103290, TRITD7Av1G226420, TRITD7Bv1G171800

Protein modification > phosphorylation > bifunctional cGMP-dependent protein kinase and phosphatase (PKG) (2):
TRITD6Bv1G109360, TRITD6Av1G096190

Protein modification > phosphorylation > protein tyrosine phosphatase (PTP) superfamily (14):
TRITD2Av1G078540, TRITD2Bv1G086360, TRITD4Av1G171380, TRITD4Bv1G034940, TRITD5Av1G077480, TRITD5Av1G123530, TRITD5Bv1G069670, TRITD5Bv1G101830, TRITD6Av1G196830, TRITD6Bv1G190590, TRITD7Av1G053970, TRITD7Av1G115720, TRITD7Bv1G029000, TRITD7Bv1G087560

Protein modification > phosphorylation > protein serine/threonine phosphatase superfamily (199):
TRITD5Av1G198570, TRITD6Bv1G223180, TRITD2Bv1G000860, TRITD7Av1G200530, TRITD5Av1G037330, TRITD1Av1G053170, TRITD2Bv1G030150, TRITD7Av1G272290, TRITD1Bv1G126900, TRITD3Av1G041140, TRITD5Bv1G103250, TRITD4Bv1G119780, TRITD4Bv1G007450, TRITD5Av1G125000, TRITD2Bv1G135200, TRITD5Bv1G037060, TRITD3Bv1G122590, TRITD2Av1G207420, TRITD6Av1G084380, TRITD6Av1G119700, TRITD1Av1G095730, TRITD6Bv1G051480, TRITD1Av1G049940, TRITD3Bv1G138440, TRITD3Bv1G105830,
TRITD5Av1G113450, TRITD7Bv1G225210, TRITD6Av1G059350, TRITD4Av1G223890, TRITD2Av1G160310, TRITD7Av1G037490, TRITD4Av1G042650, TRITD5Av1G161680, TRITD4Av1G053480, TRITD4Bv1G189690, TRITD1Bv1G197600, TRITD3Bv1G283090, TRITD1Av1G033730, TRITD2Bv1G158950, TRITD5Av1G194140, TRITD3Av1G287530, TRITD2Av1G073690, TRITD4Bv1G152350, TRITD6Av1G112920, TRITD6Bv1G221560, TRITD1Av1G132270, TRITD1Bv1G137450, TRITD3Bv1G145280, TRITD1Av1G224910, TRITD1Bv1G207260,
TRITD3Av1G114600, TRITD7Av1G262490, TRITD6Bv1G065160, TRITD7Av1G078810, TRITD7Bv1G063080, TRITD1Av1G006720, TRITD4Av1G082320, TRITD5Bv1G244580, TRITD7Bv1G163980, TRITD5Av1G133330, TRITD1Bv1G128020, TRITD3Bv1G131410, TRITD2Bv1G171060, TRITD6Bv1G092190, TRITD3Av1G133180, TRITD1Av1G215620, TRITD6Bv1G068180, TRITD4Av1G018250, TRITD7Bv1G132900, TRITD5Av1G039860, TRITD1Bv1G137480, TRITD3Av1G139160, TRITD4Bv1G128750, TRITD1Bv1G099930, TRITD6Av1G168120,
TRITD5Bv1G186990, TRITD1Bv1G061470, TRITD4Bv1G167790, TRITD4Bv1G117020, TRITD6Bv1G112280, TRITD3Av1G147500, TRITD7Bv1G121130, TRITD5Av1G206920, TRITD7Av1G194720, TRITD4Av1G168120, TRITD7Av1G089020, TRITD5Bv1G153360, TRITD2Bv1G096130, TRITD7Bv1G147990, TRITD4Av1G056920, TRITD5Bv1G192150, TRITD7Bv1G053830, TRITD6Av1G098770, TRITD2Bv1G028060, TRITD2Av1G258330, TRITD4Bv1G078190, TRITD6Av1G053100, TRITD6Av1G087940, TRITD1Bv1G137500, TRITD7Bv1G009700,
TRITD3Bv1G126140, TRITD3Av1G166900, TRITD2Av1G021000, TRITD3Bv1G027430, TRITD1Av1G027420, TRITD5Bv1G203150, TRITD1Av1G218090, TRITD5Bv1G034250, TRITD2Av1G095680, TRITD1Av1G145800, TRITD2Av1G177460, TRITD5Av1G242190, TRITD6Av1G221500, TRITD2Av1G023750, TRITD7Av1G163950, TRITD4Bv1G203890, TRITD7Bv1G016230, TRITD2Av1G249120, TRITD3Av1G174210, TRITD7Av1G229410, TRITD2Av1G000140, TRITD2Bv1G160210, TRITD4Av1G251400, TRITD2Av1G089360, TRITD5Bv1G237390,
TRITD7Av1G197420, TRITD1Bv1G203210, TRITD3Av1G158080, TRITD3Bv1G105150, TRITD3Av1G050950, TRITD6Bv1G077060, TRITD5Av1G129310, TRITD1Bv1G033600, TRITD3Bv1G049450, TRITD5Av1G233200, TRITD6Av1G038600, TRITD6Bv1G210000, TRITD1Av1G044640, TRITD5Bv1G010710, TRITD3Bv1G154830, TRITD2Bv1G093640, TRITD2Bv1G220640, TRITD6Bv1G206260, TRITD2Av1G193340, TRITD5Av1G013080, TRITD5Bv1G112460, TRITD2Av1G270950, TRITD1Av1G035610, TRITD4Av1G206880, TRITD4Av1G215630,
TRITD5Bv1G094030, TRITD3Av1G108710, TRITD5Av1G187360, TRITD1Av1G229310, TRITD1Bv1G053790, TRITD2Bv1G145660, TRITD3Bv1G106310, TRITD1Bv1G227210, TRITD1Bv1G051590, TRITD7Av1G094420, TRITD1Bv1G008190, TRITD6Av1G072540, TRITD5Bv1G108060, TRITD3Bv1G057510, TRITD4Av1G006050, TRITD2Bv1G234150, TRITD6Bv1G095180, TRITD5Bv1G252260, TRITD4Bv1G129020, TRITD7Bv1G145590, TRITD1Bv1G042610, TRITD7Bv1G066290, TRITD3Av1G225300, TRITD1Av1G133850, TRITD7Av1G042710,
TRITD7Bv1G150920, TRITD5Av1G232730, TRITD1Av1G038920, TRITD5Av1G224540, TRITD6Av1G209730, TRITD6Bv1G095210, TRITD5Bv1G223970, TRITD5Bv1G177060, TRITD1Bv1G217170, TRITD6Bv1G089100, TRITD3Bv1G204600, TRITD1Bv1G222660, TRITD6Av1G087730, TRITD4Av1G042200, TRITD5Bv1G231950, TRITD2Av1G195790, TRITD7Av1G188230, TRITD2Bv1G211330, TRITD1Bv1G047620, TRITD7Bv1G212540, TRITD6Av1G212740, TRITD1Av1G218930, TRITD3Av1G107730, TRITD4Bv1G030860

Protein modification > phosphorylation > protein aspartate phosphatase superfamily (35):
TRITD1Av1G156860, TRITD1Av1G179240, TRITD1Av1G194480, TRITD1Bv1G143460, TRITD1Bv1G185220, TRITD2Av1G147340, TRITD2Av1G178490, TRITD2Av1G222270, TRITD2Bv1G128890, TRITD2Bv1G146850, TRITD2Bv1G184360, TRITD3Av1G150990, TRITD3Av1G162580, TRITD3Av1G192720, TRITD3Av1G214710, TRITD3Av1G221380, TRITD3Av1G229430, TRITD3Bv1G133760, TRITD3Bv1G140960, TRITD3Bv1G175110, TRITD3Bv1G199280, TRITD3Bv1G208580, TRITD3Bv1G210290, TRITD3Bv1G215430, TRITD4Av1G081590,
TRITD4Av1G214090, TRITD4Av1G256450, TRITD4Bv1G083120, TRITD5Av1G205040, TRITD5Bv1G246190, TRITD6Av1G039250, TRITD6Av1G151940, TRITD6Bv1G051890, TRITD6Bv1G137970, TRITD7Av1G006250

Protein modification > phosphorylation > protein dual-specifity phosphatase families (11):
TRITD7Av1G080140 TRITD5Av1G105870 TRITD7Bv1G055070 TRITD1Bv1G014820 TRITD3Bv1G067180 TRITD1Av1G167400 TRITD3Av1G060980 TRITD1Bv1G153120 TRITD7Av1G271210 TRITD5Bv1G087640 TRITD7Bv1G223870

Protein modification > phosphorylation > CMGC protein kinase superfamily (133):
TRITD3Av1G155110, TRITD2Bv1G127680, TRITD3Av1G051880, TRITD7Av1G094300, TRITD2Bv1G213620, TRITD3Bv1G135620, TRITD4Bv1G031150, TRITD3Bv1G133770, TRITD5Bv1G203580, TRITD3Bv1G268390, TRITD5Bv1G000010, TRITD5Av1G074140, TRITD1Av1G179250, TRITD1Bv1G220000, TRITD3Bv1G124090, TRITD4Bv1G124550, TRITD7Bv1G140030, TRITD1Bv1G132660, TRITD3Bv1G199150, TRITD5Av1G192200, TRITD4Av1G214900, TRITD6Bv1G157460, TRITD4Bv1G196670, TRITD4Av1G154400, TRITD2Bv1G073160,
TRITD1Av1G208540, TRITD4Av1G217190, TRITD4Av1G049530, TRITD7Bv1G002620, TRITD5Bv1G184250, TRITD4Av1G168500, TRITD6Av1G170870, TRITD2Bv1G109970, TRITD4Bv1G089190, TRITD1Bv1G214990, TRITD1Bv1G202310, TRITD6Bv1G140690, TRITD1Bv1G170290, TRITD7Av1G221430, TRITD5Bv1G199310, TRITD3Bv1G058730, TRITD5Bv1G190560, TRITD1Bv1G113560, TRITD2Av1G149680, TRITD2Av1G126520, TRITD3Bv1G056460, TRITD1Av1G206600, TRITD1Bv1G116640, TRITD2Av1G062230, TRITD4Av1G251160,
TRITD7Av1G178880, TRITD5Av1G207250, TRITD1Bv1G143240, TRITD5Bv1G036560, TRITD2Av1G230630, TRITD1Av1G222580, TRITD5Bv1G245660, TRITD4Bv1G012940, TRITD6Bv1G041120, TRITD6Av1G098390, TRITD6Av1G171340, TRITD4Av1G080010, TRITD2Bv1G192940, TRITD4Av1G190750, TRITD3Bv1G085260, TRITD5Bv1G203290, TRITD1Av1G182620, TRITD2Av1G208940, TRITD2Bv1G172790, TRITD1Av1G032550, TRITD1Av1G124110, TRITD5Bv1G243210, TRITD3Bv1G140820, TRITD7Av1G032080, TRITD1Bv1G124850,
TRITD6Bv1G158320, TRITD1Av1G220750, TRITD1Av1G120860, TRITD3Bv1G240940, TRITD5Bv1G091840, TRITD4Av1G018120, TRITD3Av1G273500, TRITD1Bv1G144070, TRITD5Av1G247280, TRITD6Bv1G050580, TRITD6Av1G027670, TRITD7Av1G011740, TRITD5Av1G254490, TRITD6Av1G130480, TRITD1Bv1G218290, TRITD4Bv1G015900, TRITD6Bv1G123130, TRITD6Av1G133880, TRITD5Av1G197440, TRITD6Bv1G109980, TRITD6Av1G154810, TRITD3Av1G162410, TRITD1Av1G059580, TRITD6Av1G037430, TRITD4Av1G193430,
TRITD7Av1G168290, TRITD5Bv1G162830, TRITD3Av1G214690, TRITD5Bv1G238030, TRITD7Av1G227590, TRITD1Bv1G065510, TRITD3Av1G249280, TRITD5Av1G203590, TRITD1Av1G129510, TRITD1Bv1G165660, TRITD1Av1G138810, TRITD2Av1G128120, TRITD7Bv1G113340, TRITD3Av1G072920, TRITD7Bv1G136820, TRITD5Av1G207450, TRITD1Bv1G033910, TRITD3Av1G136700, TRITD7Av1G183830, TRITD1Av1G027220, TRITD6Bv1G127510, TRITD5Av1G110620, TRITD7Bv1G125660, TRITD1Av1G209190, TRITD7Bv1G170250,
TRITD5Bv1G057040, TRITD3Av1G151000, TRITD1Av1G157740, TRITD4Bv1G203370, TRITD1Av1G156670, TRITD2Av1G252200, TRITD3Av1G049310, TRITD2Bv1G042350

Protein modification > phosphorylation > CK protein kinase superfamily (31):
TRITD1Av1G058980 TRITD1Av1G230050 TRITD1Bv1G066120 TRITD1Bv1G228090 TRITD2Av1G117840 TRITD2Bv1G112150 TRITD3Av1G048620 TRITD3Av1G065290 TRITD3Av1G130850 TRITD3Av1G168600 TRITD3Av1G182280 TRITD3Av1G196870 TRITD3Bv1G059540 TRITD3Bv1G070580 TRITD3Bv1G119430 TRITD3Bv1G146740 TRITD3Bv1G161750 TRITD3Bv1G182280 TRITD5Av1G001340 TRITD5Av1G215690 TRITD5Av1G216850 TRITD5Av1G216950 TRITD5Bv1G000890 TRITD5Bv1G212070 TRITD5Bv1G213800
TRITD6Av1G105380 TRITD6Av1G144220 TRITD6Av1G216470 TRITD6Bv1G093800 TRITD6Bv1G134060 TRITD6Bv1G214780

Protein modification > phosphorylation > CAMK protein kinase superfamily (165):
TRITD4Av1G072180, TRITD4Av1G146980, TRITD2Av1G051700, TRITD2Bv1G064250, TRITD3Av1G206390, TRITD5Bv1G055070, TRITD3Bv1G263530, TRITD1Av1G169340, TRITD4Bv1G042820, TRITD6Bv1G134520, TRITD4Av1G176470, TRITD7Bv1G083280, TRITD2Bv1G263980, TRITD7Bv1G157470, TRITD1Av1G028970, TRITD5Av1G207830, TRITD1Bv1G001310, TRITD3Av1G191580, TRITD5Bv1G133150, TRITD4Av1G193120, TRITD5Bv1G163260, TRITD5Av1G172390, TRITD4Bv1G026840, TRITD2Av1G167930, TRITD3Bv1G063790,
TRITD1Av1G194670, TRITD4Bv1G182520, TRITD2Bv1G125010, TRITD6Bv1G228020, TRITD3Bv1G190960, TRITD2Av1G025290, TRITD1Bv1G173400, TRITD2Av1G185410, TRITD5Bv1G212040, TRITD4Av1G198600, TRITD1Bv1G173850, TRITD6Bv1G032590, TRITD3Av1G245600, TRITD2Bv1G144850, TRITD1Bv1G165690, TRITD1Bv1G038220, TRITD3Bv1G056130, TRITD4Bv1G111600, TRITD7Bv1G160980, TRITD4Av1G064230, TRITD3Bv1G263730, TRITD2Bv1G232630, TRITD1Av1G185180, TRITD7Av1G109150, TRITD2Bv1G063460,
TRITD2Av1G239850, TRITD1Av1G116630, TRITD2Av1G041650, TRITD2Bv1G070520, TRITD5Bv1G066270, TRITD2Bv1G032900, TRITD3Bv1G262890, TRITD5Av1G086470, TRITD2Bv1G058000, TRITD5Av1G228010, TRITD3Av1G227410, TRITD5Av1G112430, TRITD4Av1G063970, TRITD3Bv1G167520, TRITD1Bv1G132890, TRITD5Av1G105880, TRITD2Av1G028770, TRITD1Av1G029130, TRITD1Bv1G185360, TRITD4Bv1G057520, TRITD4Bv1G046280, TRITD7Av1G013830, TRITD3Bv1G132580, TRITD5Av1G215700, TRITD3Bv1G195320,
TRITD4Av1G146770, TRITD4Bv1G013150, TRITD6Av1G167090, TRITD2Av1G258190, TRITD7Av1G204030, TRITD4Bv1G057080, TRITD1Av1G179260, TRITD2Av1G052690, TRITD2Av1G121420, TRITD4Bv1G125950, TRITD1Bv1G228010, TRITD4Av1G159660, TRITD5Av1G237590, TRITD3Av1G052120, TRITD6Bv1G214090, TRITD2Bv1G122190, TRITD4Av1G051430, TRITD4Av1G148390, TRITD1Av1G182120, TRITD6Bv1G066770, TRITD2Bv1G201610, TRITD4Av1G152750, TRITD5Bv1G204120, TRITD1Bv1G155040, TRITD3Av1G214640,
TRITD6Bv1G152310, TRITD2Av1G176580, TRITD2Bv1G056090, TRITD2Av1G294570, TRITD1Bv1G038160, TRITD6Bv1G214150, TRITD4Av1G209010, TRITD3Bv1G263440, TRITD6Av1G055860, TRITD4Av1G051470, TRITD6Av1G023640, TRITD4Av1G248550, TRITD1Bv1G173150, TRITD3Av1G149200, TRITD6Av1G226510, TRITD3Bv1G214050, TRITD1Av1G139010, TRITD3Bv1G174140, TRITD3Av1G269120, TRITD5Bv1G059930, TRITD3Bv1G199090, TRITD3Av1G121900, TRITD2Av1G133150, TRITD6Av1G045160, TRITD1Bv1G220680,
TRITD5Bv1G212090, TRITD5Av1G143220, TRITD4Bv1G183290, TRITD5Av1G035270, TRITD2Bv1G032930, TRITD6Av1G142980, TRITD4Bv1G049240, TRITD3Bv1G187000, TRITD2Bv1G081010, TRITD5Bv1G032970, TRITD5Bv1G133250, TRITD3Av1G185330, TRITD2Av1G072210, TRITD7Bv1G155170, TRITD2Av1G044340, TRITD3Av1G212750, TRITD2Bv1G139650, TRITD6Bv1G058210, TRITD1Av1G184730, TRITD2Av1G269180, TRITD5Bv1G250840, TRITD2Bv1G220540, TRITD1Bv1G192610, TRITD2Bv1G093740, TRITD5Av1G236860,
TRITD1Bv1G118900, TRITD3Av1G191600, TRITD7Av1G272740, TRITD5Bv1G087630, TRITD4Bv1G111970, TRITD2Av1G137450, TRITD3Bv1G263560, TRITD2Bv1G151480, TRITD5Bv1G226960, TRITD7Av1G207140, TRITD1Av1G230250, TRITD3Av1G269160, TRITD6Av1G215890, TRITD3Bv1G237340, TRITD1Av1G201460

Protein modification > phosphorylation > AGC protein kinase superfamily (49):
TRITD1Av1G056020, TRITD1Av1G067280, TRITD1Av1G095430, TRITD1Av1G193330, TRITD1Bv1G064430, TRITD1Bv1G081220, TRITD1Bv1G100120, TRITD1Bv1G134230, TRITD1Bv1G183480, TRITD2Av1G028050, TRITD2Av1G159080, TRITD2Av1G232110, TRITD2Bv1G036250, TRITD2Bv1G134130, TRITD2Bv1G173680, TRITD2Bv1G194020, TRITD3Av1G034550, TRITD3Av1G045160, TRITD3Av1G066890, TRITD3Av1G228130, TRITD3Bv1G043650, TRITD3Bv1G053270, TRITD3Bv1G072000, TRITD3Bv1G214560, TRITD4Av1G069840,
TRITD4Av1G193000, TRITD4Bv1G013390, TRITD4Bv1G106490, TRITD5Av1G010530, TRITD5Av1G016030, TRITD5Av1G022300, TRITD5Av1G116930, TRITD5Av1G126070, TRITD5Av1G155450, TRITD5Av1G159300, TRITD5Av1G223130, TRITD5Bv1G008420, TRITD5Bv1G015430, TRITD5Bv1G022630, TRITD5Bv1G066160, TRITD5Bv1G095950, TRITD5Bv1G104160, TRITD5Bv1G144190, TRITD5Bv1G151140, TRITD5Bv1G222620, TRITD7Av1G076430, TRITD7Av1G090940, TRITD7Bv1G051760, TRITD7Bv1G069250

Protein modification > phosphorylation > protein kinase (Aurora) (6):
TRITD1Av1G187750, TRITD1Bv1G176610, TRITD3Av1G033350, TRITD3Bv1G041260, TRITD5Av1G207940, TRITD5Bv1G204190

Protein modification > phosphorylation > protein kinase (BUB) (2):
TRITD2Av1G094570, TRITD2Bv1G095800

Protein modification > phosphorylation > protein kinase (BUD32) (2):
TRITD3Av1G230400, TRITD3Bv1G215930
